Phenylalanine metabolism in Natronomonas moolapensis 8.8.11
Subsystem of KBase model GCF_000591055.1, a genome-scale metabolic model of Natronomonas moolapensis 8.8.11. It holds 3 reactions and 3 genes.
The model file names no subsystems; reactions are grouped by the subsystem or pathway that their identifiers have in BiGG, VMH, KEGG or MetaCyc, so a group may be only a fragment of its pathway.

1. 2-phenylacetamide amidohydrolase (rxn01843_c0), EC 3.5.1.4
   H2O + H+ + 2-Phenylacetamide <=> NH3 + PACT  (cytosol)
   Genes: NMLP_RS01495
   KEGG R02540

2. (S)-3-hydroxyacyl-CoA:NAD+ oxidoreductase (rxn04750_c0), EC 1.1.1.157, 1.1.1.35
   NAD + 4 H+ + (3S)-3-Hydroxyadipyl-CoA <=> NADH + 3-Oxoadipyl-CoA  (cytosol)
   Genes: NMLP_RS10130
   KEGG R06941

3. L-Phenylalanine:2-oxoglutarate aminotransferase (rxn00493_c0), EC 2.6.1.1, 2.6.1.5, 2.6.1.57
   2-Oxoglutarate + L-Phenylalanine <=> L-Glutamate + Phenylpyruvate  (cytosol)
   Genes: hisC [NMLP_RS10355]
   KEGG R00694

Genes: NMLP_RS01495, NMLP_RS10130, hisC